Galactose metabolism in Parafrankia soli

Class: Carbohydrate metabolism. Proteins placed by automatic annotation (unreviewed entries).

Member: UDP-glucose--hexose-1-phosphate uridylyltransferase (EC 2.7.7.12). Genes: BBK14_13940 (A0A1S1QY51)
  alpha-D-galactose 1-phosphate + UDP-alpha-D-glucose = alpha-D-glucose 1-phosphate + UDP-alpha-D-galactose [RHEA:13989]
